RNA processing > pre-mRNA splicing > U2-type-intron-specific major spliceosome > U2 small nuclear ribonucleoprotein particle (snRNP) > snRNP-associated protein (SR140)
Lupinus albus, MapMan bin assignment (PLAZA 5.0)

Identifier: 16.2.1.2.10
Parent bin: RNA processing > pre-mRNA splicing > U2-type-intron-specific major spliceosome > U2 small nuclear ribonucleoprotein particle (snRNP)

Genes assigned to this bin (2):
- Lalb_Chr05g0229031
- Lalb_Chr09g0334601
